Organism: Tabanus bromius. Proteins placed by automatic annotation (unreviewed entries).

Sub-pathway: phosphatidylglycerol from CDP-diacylglycerol
Step 1 of 2: CDP-diacylglycerol--glycerol-3-phosphate 1-phosphatidyltransferase (EC 2.7.8.5). Genes: A0A0K8TM35
  a CDP-1,2-diacyl-sn-glycerol + sn-glycerol 3-phosphate = a 1,2-diacyl-sn-glycero-3-phospho-(1'-sn-glycero-3'-phosphate) + CMP + H(+) [RHEA:12593]

Pathway: phosphatidylglycerol biosynthesis (phospholipid metabolism) in Tabanus bromius.
